Lipid IV(A) biosynthesis in Rivihabitans pingtungensis

Class: Glycolipid biosynthesis. Proteins placed by automatic annotation (unreviewed entries).

Sub-pathway: lipid IV(A) from (3R)-3-hydroxytetradecanoyl-[acyl-carrier-protein] and UDP-N-acetyl-alpha-D-glucosamine
Step 1 of 6: acyl-[acyl-carrier-protein]--UDP-N-acetylglucosamine O-acyltransferase (EC 2.3.1.129). Genes: lpxA (DFR34_101205, A0A318L8Y2)
  a (3R)-hydroxyacyl-[ACP] + UDP-N-acetyl-alpha-D-glucosamine = a UDP-3-O-[(3R)-3-hydroxyacyl]-N-acetyl-alpha-D-glucosamine + holo-[ACP] [RHEA:67812]
Step 2 of 6: UDP-3-O-acyl-N-acetylglucosamine deacetylase (EC 3.5.1.108). Genes: lpxC (DFR34_105150, A0A318KW94)
  a UDP-3-O-[(3R)-3-hydroxyacyl]-N-acetyl-alpha-D-glucosamine + H2O = a UDP-3-O-[(3R)-3-hydroxyacyl]-alpha-D-glucosamine + acetate [RHEA:67816]
Step 4 of 6: UDP-2,3-diacylglucosamine diphosphatase (EC 3.6.1.54). Genes: lpxH (DFR34_10148, A0A318KW68)
  UDP-2-N,3-O-bis[(3R)-3-hydroxytetradecanoyl]-alpha-D-glucosamine + H2O = 2-N,3-O-bis[(3R)-3-hydroxytetradecanoyl]-alpha-D-glucosaminyl 1-phosphate + UMP + 2 H(+) [RHEA:25213]
Step 6 of 6: tetraacyldisaccharide 4'-kinase (EC 2.7.1.130). Genes: lpxK (DFR34_11742, A0A318L6Y4)
  a lipid A disaccharide + ATP = a lipid IVA + ADP + H(+) [RHEA:67840]
